Coenzyme metabolism > tetrapyrrol biosynthesis > siroheme biosynthesis > uroporphyrinogen III methyltransferase
Physcomitrium patens, MapMan bin assignment (PLAZA 5.0)

Identifier: 7.12.3.1
Parent bin: Coenzyme metabolism > tetrapyrrol biosynthesis > siroheme biosynthesis

Genes assigned to this bin (1):
- LOC112287629 (S-adenosyl-L-methionine-dependent uroporphyrinogen III methyltransferase, chloroplastic)
